Tetrahydrofolate biosynthesis in Pteropus vampyrus

Class: Cofactor biosynthesis. Proteins placed by automatic annotation (unreviewed entries).

Sub-pathway: 5,6,7,8-tetrahydrofolate from 7,8-dihydrofolate
Step 1 of 1: dihydrofolate reductase (EC 1.5.1.3). Genes: DHFR (A0A6P3REB1)
  (6S)-5,6,7,8-tetrahydrofolate + NADP(+) = 7,8-dihydrofolate + NADPH + H(+) [RHEA:15009]
